Cobalamine/B12 biosynthesis in Rhodopirellula baltica SH 1

Genome GCF_000196115.1 (Planctomycetota); 5 of 24 orthologous groups present.

- CysG, Uroporphyrinogen-III C-methyltransferase (COG0007; EC 2.1.1.107): RB_RS14335 (WP_011121206.1, 510 aa)
- CobL, Precorrin-6B methylase 2 (COG2242; EC 2.1.1.132): RB_RS04920 (WP_164921539.1, 230 aa)
- CobT2, Cobalamin biosynthesis cobaltochelatase CobT subunit (COG4547; EC 6.6.1.2): RB_RS14565 (WP_231845657.1, 569 aa), RB_RS17900 (WP_164922174.1, 711 aa)
- PduO, Cob(II)alamin adenosyltransferase (COG2096; EC 2.5.1.17): RB_RS05890 (WP_011119124.1, 196 aa)
- SirB, Sirohydrochlorin ferrochelatase (COG2138; EC 4.99.1.3): RB_RS15085 (WP_011121375.1, 310 aa)
Not found in this genome: CobF (COG2243), CobJ (COG1010), CobM (COG2875), CobK (COG2099), CobL (COG2241), CobH (COG2082), CobB (COG1797), CobN (COG1429), BtuR (COG2109), CobQ (COG1492), CbiB (COG1270), CobY (COG2266), CobU (COG2087), CobS (COG0368), CbiK (COG4822), CbiG (COG2073), CbiD (COG1903), CobT (COG2038), CbiZ (COG1865)
